MapMan bin: Vesicle trafficking > post-Golgi trafficking > vesicle tethering > Golgin-mediated tethering > golgin (GC1)
Species: Calamus simplicifolius
Database: MapMan bin assignment (PLAZA 5.0)
Identifier: 22.3.4.10.3
Parent bin: Vesicle trafficking > post-Golgi trafficking > vesicle tethering > Golgin-mediated tethering

Genes assigned to this bin (2):
- CALSI_Maker00011407
- CALSI_Maker00042354
